Protoporphyrin-IX biosynthesis in Gordonia phthalatica

Class: Porphyrin-containing compound metabolism. Proteins placed by automatic annotation (unreviewed entries).

Sub-pathway: 5-aminolevulinate from L-glutamyl-tRNA(Glu)
Step 1 of 2: glutamyl-tRNA reductase (EC 1.2.1.70). Genes: hemA (ACH46_17045, A0A0N7FV13)
  (S)-4-amino-5-oxopentanoate + tRNA(Glu) + NADP(+) = L-glutamyl-tRNA(Glu) + NADPH + H(+) [RHEA:12344]
Step 2 of 2: glutamate-1-semialdehyde 2,1-aminomutase (EC 5.4.3.8). Genes: hemL (ACH46_17000, A0A0N9NFM6)
  (S)-4-amino-5-oxopentanoate = 5-aminolevulinate [RHEA:14265]

Sub-pathway: coproporphyrinogen-III from 5-aminolevulinate
Step 1 of 4: porphobilinogen synthase (EC 4.2.1.24). Genes: ACH46_17030 (A0A0N9MS33)
  2 5-aminolevulinate = porphobilinogen + 2 H2O + H(+) [RHEA:24064]
Step 4 of 4: uroporphyrinogen decarboxylase (EC 4.1.1.37). Genes: hemE (ACH46_09400, A0A0N9NGZ5)
  uroporphyrinogen III + 4 H(+) = coproporphyrinogen III + 4 CO2 [RHEA:19865]
